AGORA2 Collinsella aerofaciens ERR1022300: Glycerophospholipid metabolism
Organism: Collinsella aerofaciens ERR1022300
98 reactions and 14 genes.

1. 14-methyl-hexa-decanoyl-ACP[acyl-carrier-protein] transferase, EC 2.3.1.180
   14-methyl-hexa-decanoyl-ACP + Coenzyme A ⇌ acyl carrier protein + fa12coa,Anteiso-C17:0 CoA Anteisoheptadecanoyl-CoA  (cytosol)
   Genes: ERR1022300.contigs.RAST.CDS.952

2. 2-methylbutanoyl-CoA[acyl-carrier-protein] transferase, EC 2.3.1.180
   2-methylbutanoyl-CoA(4-) + acyl carrier protein ⇌ 2-methylbutanoyl-ACP,2-methylbutyryl-ACP + Coenzyme A  (cytosol)
   Genes: ERR1022300.contigs.RAST.CDS.952

3. 12-methyl-tetra-decanoyl-ACP[acyl-carrier-protein] transferase, EC 2.3.1.180
   12-methyl-tetra-decanoyl-ACP + Coenzyme A ⇌ acyl carrier protein + fa4coa,Anteiso-C15:0 CoA Anteisopentadecanoyl-CoA  (cytosol)
   Genes: ERR1022300.contigs.RAST.CDS.952

4. 2-methylpropionyl-CoA[acyl-carrier-protein] transferase, EC 2.3.1.180
   acyl carrier protein + isobutyryl-CoA(4-) ⇌ 2-methylpropionyl-ACP,isobutyryl-ACP + Coenzyme A  (cytosol)
   Genes: ERR1022300.contigs.RAST.CDS.952

5. 14-methyl-pentadecanoyl-ACP[acyl-carrier-protein] transferase, EC 2.3.1.180
   14-methyl-pentadecanoyl-ACP + Coenzyme A ⇌ acyl carrier protein + fa6coa,Iso-C16:0 CoA Isohexadecanoyl-CoA  (cytosol)
   Genes: ERR1022300.contigs.RAST.CDS.952

6. 15-methyl-hexa-decanoyl-ACP[acyl-carrier-protein] transferase, EC 2.3.1.180
   15-methyl-hexa-decanoyl-ACP + Coenzyme A ⇌ acyl carrier protein + fa11coa, Iso-C17:0 CoA Isoheptadecanoyl-CoA  (cytosol)
   Genes: ERR1022300.contigs.RAST.CDS.952

7. 13-methyl-tetra-decanoyl-ACP[acyl-carrier-protein] transferase, EC 2.3.1.180
   13-methyl-tetra-decanoyl-ACP + Coenzyme A ⇌ acyl carrier protein + fa3coa,Iso-C15:0 CoA Isopentadecanoyl-CoA  (cytosol)
   Genes: ERR1022300.contigs.RAST.CDS.952

8. 12-methyl-tridecanoyl-ACP[acyl-carrier-protein] transferase, EC 2.3.1.180
   12-methyl-tridecanoyl-ACP + Coenzyme A ⇌ acyl carrier protein + fa1coa,Iso-C14:0 CoA Isotetradecanoyl-CoA  (cytosol)
   Genes: ERR1022300.contigs.RAST.CDS.952

9. 3-methylbutanoyl-CoA[acyl-carrier-protein] transferase, EC 2.3.1.180
   acyl carrier protein + Isovaleryl-CoA ⇌ 3-methylbutanoyl-ACP,isovaleryl-ACP + Coenzyme A  (cytosol)
   Genes: ERR1022300.contigs.RAST.CDS.952

10. hexadecanoyl-ACP[acyl-carrier-protein] transferase, EC 2.3.1.180
   Coenzyme A + Palmitoyl-ACP (n-C16:0ACP) ⇌ acyl carrier protein + Palmitoyl-CoA (n-C16:0CoA)  (cytosol)
   Genes: ERR1022300.contigs.RAST.CDS.952

11. stearyl-ACP[acyl-carrier-protein] transferase, EC 2.3.1.180
   Coenzyme A + Octadecanoyl-ACP (n-C18:0ACP) ⇌ acyl carrier protein + Stearoyl-CoA (n-C18:0CoA)  (cytosol)
   Genes: ERR1022300.contigs.RAST.CDS.952

12. tetradecanoyl-ACP[acyl-carrier-protein] transferase, EC 2.3.1.180
   Coenzyme A + Myristoyl-ACP (n-C14:0ACP) ⇌ acyl carrier protein + Tetradecanoyl-CoA (n-C14:0CoA)  (cytosol)
   Genes: ERR1022300.contigs.RAST.CDS.952

13. myristoyl-1-acylglycerol-3-phosphate O-acyltransferase, EC 2.3.1.51
   1-tetradecanoyl-sn-glycerol 3-phosphate + Tetradecanoyl-CoA (n-C14:0CoA) → Coenzyme A + 1,2-ditetradecanoyl-sn-glycerol 3-phosphate  (cytosol)
   Genes: ERR1022300.contigs.RAST.CDS.1263

14. CDP-diacylglycerol synthetase (n-C14:0), EC 2.7.7.41
   CTP + proton + 1,2-ditetradecanoyl-sn-glycerol 3-phosphate → CDP-1,2-ditetradecanoylglycerol + Diphosphate  (cytosol)
   Genes: ERR1022300.contigs.RAST.CDS.1337

15. Phosphatidylglycerol synthase (n-C14:0), EC 2.7.8.5
   CDP-1,2-ditetradecanoylglycerol + Glycerol 3-phosphate → CMP + proton + Phosphatidylglycerophosphate (ditetradecanoyl, n-C14:0)  (cytosol)
   Genes: ERR1022300.contigs.RAST.CDS.1297 or ERR1022300.contigs.RAST.CDS.1274

16. stearoyl-1-acylglycerol-3-phosphate O-acyltransferase, EC 2.3.1.51
   1-octadecanoyl-sn-glycerol 3-phosphate + Stearoyl-CoA (n-C18:0CoA) → Coenzyme A + 1,2-dioctadecanoyl-sn-glycerol 3-phosphate  (cytosol)
   Genes: ERR1022300.contigs.RAST.CDS.1263

17. CDP-diacylglycerol synthetase (n-C18:0), EC 2.7.7.41
   CTP + proton + 1,2-dioctadecanoyl-sn-glycerol 3-phosphate → CDP-1,2-dioctadecanoylglycerol + Diphosphate  (cytosol)
   Genes: ERR1022300.contigs.RAST.CDS.1337

18. Phosphatidylglycerol synthase (n-C18:0), EC 2.7.8.5
   CDP-1,2-dioctadecanoylglycerol + Glycerol 3-phosphate → CMP + proton + Phosphatidylglycerophosphate (dioctadecanoyl, n-C18:0)  (cytosol)
   Genes: ERR1022300.contigs.RAST.CDS.1274 or ERR1022300.contigs.RAST.CDS.1297

19. phosphatidylglycerol phosphate phosphatase (n-C18:0), EC 3.1.3.27
   Water + Phosphatidylglycerophosphate (dioctadecanoyl, n-C18:0) → Phosphatidylglycerol (dioctadecanoyl, n-C18:0) + hydrogenphosphate  (cytosol)

20. stearoyl-cardiolipin synthase, EC 2.7.8.-
   2 Phosphatidylglycerol (dioctadecanoyl, n-C18:0) ⇌ cardiolipin (tetraoctadecanoyl, n-C18:0) + Glycerol  (cytosol)

21. anteisoheptadecanoyl-cardiolipin synthase, EC 2.7.8.-
   2 Phosphatidylglycerol (14-methyl-hexadecanoyl, anteiso-C17) ⇌ cardiolipin (14-methyl-hexadecanoyl, anteiso-C17) + Glycerol  (cytosol)

22. isoheptadecanoyl-cardiolipin synthase, EC 2.7.8.-
   2 Phosphatidylglycerol (15-methyl-hexadecanoyl, iso-C17) ⇌ cardiolipin (15-methyl-hexadecanoyl, iso-C17) + Glycerol  (cytosol)

23. Glycerol dehydrogenase, EC 1.1.1.6
   Glycerol + Nicotinamide adenine dinucleotide → glycerone + proton + Nicotinamide adenine dinucleotide - reduced  (cytosol)
   Genes: ERR1022300.contigs.RAST.CDS.1569 or ERR1022300.contigs.RAST.CDS.1568 or ERR1022300.contigs.RAST.CDS.792

24. Glycerol Kinase, EC 2.7.1.30
   ATP + Glycerol → ADP + Glycerol 3-phosphate + proton  (cytosol)
   Genes: ERR1022300.contigs.RAST.CDS.1870

25. glycerol-3-phosphate acyltransferase (C12:0), EC 2.3.1.15
   Dodecanoyl-ACP (n-C12:0ACP) + Glycerol 3-phosphate → 1-acyl-sn-glycerol 3-phosphate(2-) + acyl carrier protein  (cytosol)
   Genes: ERR1022300.contigs.RAST.CDS.1267 and ERR1022300.contigs.RAST.CDS.806

26. 1-tetradecanoyl-sn-glycerol 3-phosphate O-acyltransferase (n-C12:0), EC 2.3.1.51
   1-acyl-sn-glycerol 3-phosphate(2-) + Dodecanoyl-ACP (n-C12:0ACP) → acyl carrier protein + 1,2-didodecanoyl-sn-glycerol 3-phosphate  (cytosol)
   Genes: ERR1022300.contigs.RAST.CDS.1263

27. CDP-diacylglycerol synthetase (n-C12:0), EC 2.7.7.41
   CTP + proton + 1,2-didodecanoyl-sn-glycerol 3-phosphate → CDP-1,2-didodecanoylglycerol + Diphosphate  (cytosol)
   Genes: ERR1022300.contigs.RAST.CDS.1337

28. Phosphatidylglycerol synthase (n-C12:0), EC 2.7.8.5
   CDP-1,2-didodecanoylglycerol + Glycerol 3-phosphate → CMP + proton + Phosphatidylglycerophosphate (didodecanoyl, n-C12:0)  (cytosol)
   Genes: ERR1022300.contigs.RAST.CDS.1297 or ERR1022300.contigs.RAST.CDS.1274

29. glycerol-3-phosphate acyltransferase (C14:0), EC 2.3.1.15
   Glycerol 3-phosphate + Myristoyl-ACP (n-C14:0ACP) → 1-tetradecanoyl-sn-glycerol 3-phosphate + acyl carrier protein  (cytosol)
   Genes: ERR1022300.contigs.RAST.CDS.1267 and ERR1022300.contigs.RAST.CDS.806

30. 1-tetradecanoyl-sn-glycerol 3-phosphate O-acyltransferase (n-C14:0), EC 2.3.1.51
   1-tetradecanoyl-sn-glycerol 3-phosphate + Myristoyl-ACP (n-C14:0ACP) → acyl carrier protein + 1,2-ditetradecanoyl-sn-glycerol 3-phosphate  (cytosol)
   Genes: ERR1022300.contigs.RAST.CDS.1263

31. glycerol-3-phosphate acyltransferase (C14:1), EC 2.3.1.15
   Glycerol 3-phosphate + cis-tetradec-7-enoyl-[acyl-carrier protein] (n-C14:1) → 1-tetradec-7-enoyl-sn-glycerol 3-phosphate + acyl carrier protein  (cytosol)
   Genes: ERR1022300.contigs.RAST.CDS.1267 and ERR1022300.contigs.RAST.CDS.806

32. 1-tetradec-7-enoyl-sn-glycerol 3-phosphate O-acyltransferase (n-C14:1), EC 2.3.1.51
   1-tetradec-7-enoyl-sn-glycerol 3-phosphate + cis-tetradec-7-enoyl-[acyl-carrier protein] (n-C14:1) → acyl carrier protein + 1,2-ditetradec-7-enoyl-sn-glycerol 3-phosphate  (cytosol)
   Genes: ERR1022300.contigs.RAST.CDS.1263

33. CDP-diacylglycerol synthetase (n-C14:1), EC 2.7.7.41
   CTP + proton + 1,2-ditetradec-7-enoyl-sn-glycerol 3-phosphate → CDP-1,2-ditetradec-7-enoylglycerol + Diphosphate  (cytosol)
   Genes: ERR1022300.contigs.RAST.CDS.1337

34. Phosphatidylglycerol synthase (n-C14:1), EC 2.7.8.5
   CDP-1,2-ditetradec-7-enoylglycerol + Glycerol 3-phosphate → CMP + proton + Phosphatidylglycerophosphate (ditetradec-7-enoyl, n-C14:1)  (cytosol)
   Genes: ERR1022300.contigs.RAST.CDS.1297 or ERR1022300.contigs.RAST.CDS.1274

35. glycerol-3-phosphate acyltransferase (C16:0), EC 2.3.1.15
   Glycerol 3-phosphate + Palmitoyl-ACP (n-C16:0ACP) → 1-hexadecanoyl-sn-glycerol 3-phosphate + acyl carrier protein  (cytosol)
   Genes: ERR1022300.contigs.RAST.CDS.806 and ERR1022300.contigs.RAST.CDS.1267

36. palmitoyl-1-acylglycerol-3-phosphate O-acyltransferase, EC 2.3.1.51
   1-hexadecanoyl-sn-glycerol 3-phosphate + Palmitoyl-CoA (n-C16:0CoA) → Coenzyme A + 1,2-dihexadecanoyl-sn-glycerol 3-phosphate  (cytosol)
   Genes: ERR1022300.contigs.RAST.CDS.1263

37. CDP-diacylglycerol synthetase (n-C16:0), EC 2.7.7.41
   CTP + proton + 1,2-dihexadecanoyl-sn-glycerol 3-phosphate → CDP-1,2-dihexadecanoylglycerol + Diphosphate  (cytosol)
   Genes: ERR1022300.contigs.RAST.CDS.1337

38. Phosphatidylglycerol synthase (n-C16:0), EC 2.7.8.5
   CDP-1,2-dihexadecanoylglycerol + Glycerol 3-phosphate → CMP + proton + Phosphatidylglycerophosphate (dihexadecanoyl, n-C16:0)  (cytosol)
   Genes: ERR1022300.contigs.RAST.CDS.1297 or ERR1022300.contigs.RAST.CDS.1274

39. 1-hexadecanoyl-sn-glycerol 3-phosphate O-acyltransferase (n-C16:0), EC 2.3.1.51
   1-hexadecanoyl-sn-glycerol 3-phosphate + Palmitoyl-ACP (n-C16:0ACP) → acyl carrier protein + 1,2-dihexadecanoyl-sn-glycerol 3-phosphate  (cytosol)
   Genes: ERR1022300.contigs.RAST.CDS.1263

40. glycerol-3-phosphate acyltransferase (C16:1), EC 2.3.1.15
   Glycerol 3-phosphate + cis-hexadec-9-enoyl-[acyl-carrier protein] (n-C16:1) → 1-hexadec-9-enoyl-sn-glycerol 3-phosphate + acyl carrier protein  (cytosol)
   Genes: ERR1022300.contigs.RAST.CDS.1267 and ERR1022300.contigs.RAST.CDS.806

41. 1-hexadec-7-enoyl-sn-glycerol 3-phosphate O-acyltransferase (n-C16:1), EC 2.3.1.51
   1-hexadec-9-enoyl-sn-glycerol 3-phosphate + cis-hexadec-9-enoyl-[acyl-carrier protein] (n-C16:1) → acyl carrier protein + 1,2-dihexadec-9-enoyl-sn-glycerol 3-phosphate  (cytosol)
   Genes: ERR1022300.contigs.RAST.CDS.1263

42. CDP-diacylglycerol synthetase (n-C16:1), EC 2.7.7.41
   CTP + proton + 1,2-dihexadec-9-enoyl-sn-glycerol 3-phosphate → CDP-1,2-dihexadec-9-enoylglycerol + Diphosphate  (cytosol)
   Genes: ERR1022300.contigs.RAST.CDS.1337

43. Phosphatidylglycerol synthase (n-C16:1), EC 2.7.8.5
   CDP-1,2-dihexadec-9-enoylglycerol + Glycerol 3-phosphate → CMP + proton + Phosphatidylglycerophosphate (dihexadec-9-enoyl, n-C16:1)  (cytosol)
   Genes: ERR1022300.contigs.RAST.CDS.1297 or ERR1022300.contigs.RAST.CDS.1274

44. glycerol-3-phosphate acyltransferase (C18:0), EC 2.3.1.15
   Glycerol 3-phosphate + Octadecanoyl-ACP (n-C18:0ACP) → 1-octadecanoyl-sn-glycerol 3-phosphate + acyl carrier protein  (cytosol)
   Genes: ERR1022300.contigs.RAST.CDS.806 and ERR1022300.contigs.RAST.CDS.1267

45. 1-octadecanoyl-sn-glycerol 3-phosphate O-acyltransferase (n-C18:0), EC 2.3.1.51
   1-octadecanoyl-sn-glycerol 3-phosphate + Octadecanoyl-ACP (n-C18:0ACP) → acyl carrier protein + 1,2-dioctadecanoyl-sn-glycerol 3-phosphate  (cytosol)
   Genes: ERR1022300.contigs.RAST.CDS.1263

46. glycerol-3-phosphate acyltransferase (C18:1), EC 2.3.1.15
   Glycerol 3-phosphate + cis-octadec-11-enoyl-[acyl-carrier protein] (n-C18:1) → 1-octadec-11-enoyl-sn-glycerol 3-phosphate + acyl carrier protein  (cytosol)
   Genes: ERR1022300.contigs.RAST.CDS.1267 and ERR1022300.contigs.RAST.CDS.806

47. 1-octadec-7-enoyl-sn-glycerol 3-phosphate O-acyltransferase (n-C18:1), EC 2.3.1.51
   1-octadec-11-enoyl-sn-glycerol 3-phosphate + cis-octadec-11-enoyl-[acyl-carrier protein] (n-C18:1) → acyl carrier protein + 1,2-dioctadec-11-enoyl-sn-glycerol 3-phosphate  (cytosol)
   Genes: ERR1022300.contigs.RAST.CDS.1263

48. CDP-diacylglycerol synthetase (n-C18:1), EC 2.7.7.41
   CTP + proton + 1,2-dioctadec-11-enoyl-sn-glycerol 3-phosphate → CDP-1,2-dioctadec-11-enoylglycerol + Diphosphate  (cytosol)
   Genes: ERR1022300.contigs.RAST.CDS.1337

49. Phosphatidylglycerol synthase (n-C18:1), EC 2.7.8.5
   CDP-1,2-dioctadec-11-enoylglycerol + Glycerol 3-phosphate → CMP + proton + Phosphatidylglycerophosphate (dioctadec-11-enoyl, n-C18:1)  (cytosol)
   Genes: ERR1022300.contigs.RAST.CDS.1297 or ERR1022300.contigs.RAST.CDS.1274

50. anteisopentadecanoyl-glycerol-3-phosphate O-acyltransferase, EC 2.3.1.15
   fa4coa,Anteiso-C15:0 CoA Anteisopentadecanoyl-CoA + Glycerol 3-phosphate + proton → 1-anteisopentadecanoyl-sn-glycerol 3-phosphate (12-methyl-tetradecanoyl, anteiso-C15) + Coenzyme A  (cytosol)
   Genes: ERR1022300.contigs.RAST.CDS.1267 and ERR1022300.contigs.RAST.CDS.806

51. anteisopentadecanoyl-1-acylglycerol-3-phosphate O-acyltransferase, EC 2.3.1.51
   1-anteisopentadecanoyl-sn-glycerol 3-phosphate (12-methyl-tetradecanoyl, anteiso-C15) + fa4coa,Anteiso-C15:0 CoA Anteisopentadecanoyl-CoA → Coenzyme A + proton + 1,2-dianteisopentadecanoyl-sn-glycerol 3-phosphate (12-methyl-tetradecanoyl, anteiso-C15)  (cytosol)
   Genes: ERR1022300.contigs.RAST.CDS.1263

52. anteisopentadecanoyl-phosphatidate cytidylyltransferase, EC 2.7.7.41
   CTP + proton + 1,2-dianteisopentadecanoyl-sn-glycerol 3-phosphate (12-methyl-tetradecanoyl, anteiso-C15) → CDP-1,2-dianteisopentadecanoylglycerol (12-methyl-tetradecanoyl, anteiso-C15) + Diphosphate  (cytosol)
   Genes: ERR1022300.contigs.RAST.CDS.1337

53. anteisopentadecanoyl-CDPdiacylglycerolsn-glycerol-3-phosphate 3-phosphatidyltransferase, EC 2.7.8.5
   CDP-1,2-dianteisopentadecanoylglycerol (12-methyl-tetradecanoyl, anteiso-C15) + Glycerol 3-phosphate → CMP + proton + Phosphatidylglycerophosphate (12-methyl-tetradecanoyl, anteiso-C15)  (cytosol)
   Genes: ERR1022300.contigs.RAST.CDS.1297 or ERR1022300.contigs.RAST.CDS.1274

54. anteisoheptadecanoyl-glycerol-3-phosphate O-acyltransferase, EC 2.3.1.15
   fa12coa,Anteiso-C17:0 CoA Anteisoheptadecanoyl-CoA + Glycerol 3-phosphate → 1-anteisoheptadecanoyl-sn-glycerol 3-phosphate (14-methyl-hexadecanoyl, anteiso-C17) + Coenzyme A  (cytosol)
   Genes: ERR1022300.contigs.RAST.CDS.806 and ERR1022300.contigs.RAST.CDS.1267

55. anteisoheptadecanoyl-1-acylglycerol-3-phosphate O-acyltransferase, EC 2.3.1.51
   1-anteisoheptadecanoyl-sn-glycerol 3-phosphate (14-methyl-hexadecanoyl, anteiso-C17) + fa12coa,Anteiso-C17:0 CoA Anteisoheptadecanoyl-CoA → Coenzyme A + 1,2-dianteisoheptadecanoyl-sn-glycerol 3-phosphate (14-methyl-hexadecanoyl, anteiso-C17)  (cytosol)
   Genes: ERR1022300.contigs.RAST.CDS.1263

56. anteisoheptadecanoyl-phosphatidate cytidylyltransferase, EC 2.7.7.41
   CTP + proton + 1,2-dianteisoheptadecanoyl-sn-glycerol 3-phosphate (14-methyl-hexadecanoyl, anteiso-C17) → CDP-1,2-dianteisoheptadecanoylglycerol (14-methyl-hexadecanoyl, anteiso-C17) + Diphosphate  (cytosol)
   Genes: ERR1022300.contigs.RAST.CDS.1337

57. anteisoheptadecanoyl-CDPdiacylglycerolsn-glycerol-3-phosphate 3-phosphatidyltransferase, EC 2.7.8.5
   CDP-1,2-dianteisoheptadecanoylglycerol (14-methyl-hexadecanoyl, anteiso-C17) + Glycerol 3-phosphate → CMP + proton + Phosphatidylglycerophosphate (14-methyl-hexadecanoyl, anteiso-C17)  (cytosol)
   Genes: ERR1022300.contigs.RAST.CDS.1274 or ERR1022300.contigs.RAST.CDS.1297

58. anteisoheptadecanoyl-Phosphatidylglycerophosphate phosphohydrolase, EC 3.1.3.27
   Water + Phosphatidylglycerophosphate (14-methyl-hexadecanoyl, anteiso-C17) → Phosphatidylglycerol (14-methyl-hexadecanoyl, anteiso-C17) + hydrogenphosphate  (cytosol)

59. anteisoheptadecanoyl-CDPdiacylglycerol-serine O-phosphatidyltransferase, EC 2.7.8.8
   CDP-1,2-dianteisoheptadecanoylglycerol (14-methyl-hexadecanoyl, anteiso-C17) + L-serine → CMP + proton + Phosphatidylserine (14-methyl-hexadecanoyl, anteiso-C17)  (cytosol)

60. anteisoheptadecanoyl-phosphatidylserine decarboxylase, EC 4.1.1.65
   proton + Phosphatidylserine (14-methyl-hexadecanoyl, anteiso-C17) → Carbon dioxide + Phosphatidylethanolamine (14-methyl-hexadecanoyl, anteiso-C17)  (cytosol)

61. isotetradecanoyl-glycerol-3-phosphate O-acyltransferase, EC 2.3.1.15
   Glycerol 3-phosphate + proton + fa1coa,Iso-C14:0 CoA Isotetradecanoyl-CoA → 1-isotetradecanoyl-sn-glycerol 3-phosphate (12-methyl-tridecanoyl, iso-C14) + Coenzyme A  (cytosol)
   Genes: ERR1022300.contigs.RAST.CDS.1267 and ERR1022300.contigs.RAST.CDS.806

62. isotetradecanoyl-1-acylglycerol-3-phosphate O-acyltransferase, EC 2.3.1.51
   1-isotetradecanoyl-sn-glycerol 3-phosphate (12-methyl-tridecanoyl, iso-C14) + fa1coa,Iso-C14:0 CoA Isotetradecanoyl-CoA → Coenzyme A + proton + 1,2-diisotetradecanoyl-sn-glycerol 3-phosphate (12-methyl-tridecanoyl, iso-C14)  (cytosol)
   Genes: ERR1022300.contigs.RAST.CDS.1263

63. isotetradecanoyl-phosphatidate cytidylyltransferase, EC 2.7.7.41
   CTP + proton + 1,2-diisotetradecanoyl-sn-glycerol 3-phosphate (12-methyl-tridecanoyl, iso-C14) → CDP-1,2-diisotetradecanoylglycerol (12-methyl-tridecanoyl, iso-C14) + Diphosphate  (cytosol)
   Genes: ERR1022300.contigs.RAST.CDS.1337

64. isotetradecanoyl-CDPdiacylglycerolsn-glycerol-3-phosphate 3-phosphatidyltransferase, EC 2.7.8.5
   CDP-1,2-diisotetradecanoylglycerol (12-methyl-tridecanoyl, iso-C14) + Glycerol 3-phosphate → CMP + proton + Phosphatidylglycerophosphate (12-methyltridecanoyl, iso-C14)  (cytosol)
   Genes: ERR1022300.contigs.RAST.CDS.1274 or ERR1022300.contigs.RAST.CDS.1297

65. isopentadecanoyl-glycerol-3-phosphate O-acyltransferase, EC 2.3.1.15
   Glycerol 3-phosphate + proton + fa3coa,Iso-C15:0 CoA Isopentadecanoyl-CoA → 1-isopentadecanoyl-sn-glycerol 3-phosphate (13-methyl-tetradecanoyl, iso-C15) + Coenzyme A  (cytosol)
   Genes: ERR1022300.contigs.RAST.CDS.1267 and ERR1022300.contigs.RAST.CDS.806

66. isopentadecanoyl-1-acylglycerol-3-phosphate O-acyltransferase, EC 2.3.1.51
   1-isopentadecanoyl-sn-glycerol 3-phosphate (13-methyl-tetradecanoyl, iso-C15) + fa3coa,Iso-C15:0 CoA Isopentadecanoyl-CoA → Coenzyme A + proton + 1,2-diisopentadecanoyl-sn-glycerol 3-phosphate (13-methyl-tetradecanoyl, iso-C15)  (cytosol)
   Genes: ERR1022300.contigs.RAST.CDS.1263

67. isopentadecanoyl-phosphatidate cytidylyltransferase, EC 2.7.7.41
   CTP + proton + 1,2-diisopentadecanoyl-sn-glycerol 3-phosphate (13-methyl-tetradecanoyl, iso-C15) → CDP-1,2-diisopentadecanoylglycerol (13-methyl-tetradecanoyl, iso-C15) + Diphosphate  (cytosol)
   Genes: ERR1022300.contigs.RAST.CDS.1337

68. isopentadecanoyl-CDPdiacylglycerolsn-glycerol-3-phosphate 3-phosphatidyltransferase, EC 2.7.8.5
   CDP-1,2-diisopentadecanoylglycerol (13-methyl-tetradecanoyl, iso-C15) + Glycerol 3-phosphate → CMP + proton + Phosphatidylglycerophosphate (13-methyltetradecanoyl, iso-C15)  (cytosol)
   Genes: ERR1022300.contigs.RAST.CDS.1297 or ERR1022300.contigs.RAST.CDS.1274

69. isohexadecanoyl-glycerol-3-phosphate O-acyltransferase, EC 2.3.1.15
   Glycerol 3-phosphate + proton + fa6coa,Iso-C16:0 CoA Isohexadecanoyl-CoA → 1-isohexadecanoyl-sn-glycerol 3-phosphate (14-methyl-pentadecanoyl, iso-C16) + Coenzyme A  (cytosol)
   Genes: ERR1022300.contigs.RAST.CDS.806 and ERR1022300.contigs.RAST.CDS.1267

70. isohexadecanoyl-1-acylglycerol-3-phosphate O-acyltransferase, EC 2.3.1.51
   1-isohexadecanoyl-sn-glycerol 3-phosphate (14-methyl-pentadecanoyl, iso-C16) + fa6coa,Iso-C16:0 CoA Isohexadecanoyl-CoA → Coenzyme A + proton + 1,2-diisohexadecanoyl-sn-glycerol 3-phosphate (14-methyl-pentadecanoyl, iso-C16)  (cytosol)
   Genes: ERR1022300.contigs.RAST.CDS.1263

71. isohexadecanoyl-phosphatidate cytidylyltransferase, EC 2.7.7.41
   CTP + proton + 1,2-diisohexadecanoyl-sn-glycerol 3-phosphate (14-methyl-pentadecanoyl, iso-C16) → CDP-1,2-diisohexadecanoylglycerol (14-methyl-pentadecanoyl, iso-C16) + Diphosphate  (cytosol)
   Genes: ERR1022300.contigs.RAST.CDS.1337

72. isohexadecanoyl-CDPdiacylglycerolsn-glycerol-3-phosphate 3-phosphatidyltransferase, EC 2.7.8.5
   CDP-1,2-diisohexadecanoylglycerol (14-methyl-pentadecanoyl, iso-C16) + Glycerol 3-phosphate → CMP + proton + Phosphatidylglycerophosphate (14-methylpentadecanoyl, iso-C16)  (cytosol)
   Genes: ERR1022300.contigs.RAST.CDS.1274 or ERR1022300.contigs.RAST.CDS.1297

73. isoheptadecanoyl-glycerol-3-phosphate O-acyltransferase, EC 2.3.1.15
   Glycerol 3-phosphate + fa11coa, Iso-C17:0 CoA Isoheptadecanoyl-CoA → 1-isoheptadecanoyl-sn-glycerol 3-phosphate (15-methyl-hexadecanoyl, iso-C17) + Coenzyme A  (cytosol)
   Genes: ERR1022300.contigs.RAST.CDS.806 and ERR1022300.contigs.RAST.CDS.1267

74. isoheptadecanoyl-1-acylglycerol-3-phosphate O-acyltransferase, EC 2.3.1.51
   1-isoheptadecanoyl-sn-glycerol 3-phosphate (15-methyl-hexadecanoyl, iso-C17) + fa11coa, Iso-C17:0 CoA Isoheptadecanoyl-CoA → Coenzyme A + 1,2-diisoheptadecanoyl-sn-glycerol 3-phosphate (15-methyl-hexadecanoyl, iso-C17)  (cytosol)
   Genes: ERR1022300.contigs.RAST.CDS.1263

75. isoheptadecanoyl-phosphatidate cytidylyltransferase, EC 2.7.7.41
   CTP + proton + 1,2-diisoheptadecanoyl-sn-glycerol 3-phosphate (15-methyl-hexadecanoyl, iso-C17) → CDP-1,2-diisoheptadecanoylglycerol (15-methyl-hexadecanoyl, iso-C17) + Diphosphate  (cytosol)
   Genes: ERR1022300.contigs.RAST.CDS.1337

76. isoheptadecanoyl-CDPdiacylglycerolsn-glycerol-3-phosphate 3-phosphatidyltransferase, EC 2.7.8.5
   CDP-1,2-diisoheptadecanoylglycerol (15-methyl-hexadecanoyl, iso-C17) + Glycerol 3-phosphate → CMP + proton + Phosphatidylglycerophosphate (15-methyl-hexadecanoyl, iso-C17)  (cytosol)
   Genes: ERR1022300.contigs.RAST.CDS.1274 or ERR1022300.contigs.RAST.CDS.1297

77. isoheptadecanoyl-Phosphatidylglycerophosphate phosphohydrolase, EC 3.1.3.27
   Water + Phosphatidylglycerophosphate (15-methyl-hexadecanoyl, iso-C17) → Phosphatidylglycerol (15-methyl-hexadecanoyl, iso-C17) + hydrogenphosphate  (cytosol)

78. isoheptadecanoyl-CDPdiacylglycerol-serine O-phosphatidyltransferase, EC 2.7.8.8
   CDP-1,2-diisoheptadecanoylglycerol (15-methyl-hexadecanoyl, iso-C17) + L-serine → CMP + proton + Phosphatidylserine (15-methyl-hexadecanoyl, iso-C17)  (cytosol)

79. isoheptadecanoyl-phosphatidylserine decarboxylase, EC 4.1.1.65
   proton + Phosphatidylserine (15-methyl-hexadecanoyl, iso-C17) → Carbon dioxide + Phosphatidylethanolamine (15-methyl-hexadecanoyl, iso-C17)  (cytosol)

80. glycerol-3-phosphate cytidylyltransferase, EC 2.7.7.39
   CTP + Glycerol 3-phosphate + proton → CDPglycerol + Diphosphate  (cytosol)

81. Glycerol-3-Phosphate Dehydrogenase (NAD), EC 1.1.1.94
   Glycerol 3-phosphate + Nicotinamide adenine dinucleotide ⇌ Dihydroxyacetone phosphate + proton + Nicotinamide adenine dinucleotide - reduced  (cytosol)
   Genes: ERR1022300.contigs.RAST.CDS.1268

82. glycerol-3-phosphate dehydrogenase (NADP), EC 1.1.1.94
   Glycerol 3-phosphate + Nicotinamide adenine dinucleotide phosphate → Dihydroxyacetone phosphate + proton + Nicotinamide adenine dinucleotide phosphate - reduced  (cytosol)
   Genes: ERR1022300.contigs.RAST.CDS.1268

83. Phosphatidylserine syntase (n-C18:0), EC 2.7.8.8
   CDP-1,2-dioctadecanoylglycerol + L-serine → CMP + proton + phosphatidylserine (dioctadecanoyl, n-C18:0)  (cytosol)

84. Phosphatidylserine decarboxylase (n-C18:0), EC 4.1.1.65
   proton + phosphatidylserine (dioctadecanoyl, n-C18:0) → Carbon dioxide + phosphatidylethanolamine (dioctadecanoyl, n-C18:0)  (cytosol)

85. apolipoprotein N acyl transferase, EC 2.3.1.-
   Acetyl-CoA + Water + 2,3,4,5-Tetrahydrodipicolinate ⇌ N Acetyl L 2 amino 6 oxopimelate + Coenzyme A  (cytosol)
   Genes: ERR1022300.contigs.RAST.CDS.1216

86. diacylglycerol kinase (n-C12:0), EC 2.7.1.107
   1,2-Diacyl-sn-glycerol (didodecanoyl, n-C12:0) + ATP → ADP + proton + 1,2-didodecanoyl-sn-glycerol 3-phosphate  (cytosol)
   Genes: ERR1022300.contigs.RAST.CDS.1307

87. diacylglycerol kinase (n-C14:0), EC 2.7.1.107
   1,2-Diacyl-sn-glycerol (ditetradecanoyl, n-C14:0) + ATP → ADP + proton + 1,2-ditetradecanoyl-sn-glycerol 3-phosphate  (cytosol)
   Genes: ERR1022300.contigs.RAST.CDS.1307

88. diacylglycerol kinase (n-C14:1), EC 2.7.1.107
   1,2-Diacyl-sn-glycerol (ditetradec-7-enoyl, n-C14:1) + ATP → ADP + proton + 1,2-ditetradec-7-enoyl-sn-glycerol 3-phosphate  (cytosol)
   Genes: ERR1022300.contigs.RAST.CDS.1307

89. diacylglycerol kinase (n-C16:0), EC 2.7.1.107
   1,2-Diacyl-sn-glycerol (dihexadecanoyl, n-C16:0) + ATP → ADP + proton + 1,2-dihexadecanoyl-sn-glycerol 3-phosphate  (cytosol)
   Genes: ERR1022300.contigs.RAST.CDS.1307

90. diacylglycerol kinase (n-C16:1), EC 2.7.1.107
   1,2-Diacyl-sn-glycerol (dihexadec-9-enoyl, n-C16:1) + ATP → ADP + proton + 1,2-dihexadec-9-enoyl-sn-glycerol 3-phosphate  (cytosol)
   Genes: ERR1022300.contigs.RAST.CDS.1307

91. diacylglycerol kinase (n-C18:0), EC 2.7.1.107
   1,2-Diacyl-sn-glycerol (dioctadecanoyl, n-C18:0) + ATP → ADP + proton + 1,2-dioctadecanoyl-sn-glycerol 3-phosphate  (cytosol)
   Genes: ERR1022300.contigs.RAST.CDS.1307

92. diacylglycerol kinase (n-C18:1), EC 2.7.1.107
   1,2-Diacyl-sn-glycerol (dioctadec-11-enoyl, n-C18:1) + ATP → ADP + proton + 1,2-dioctadec-11-enoyl-sn-glycerol 3-phosphate  (cytosol)
   Genes: ERR1022300.contigs.RAST.CDS.1307

93. anteisoheptadecanoyl-Diacylglycerol kinase, EC 2.7.1.107
   1,2-Dianteisoheptadecanoyl-sn-glycerol + ATP → ADP + proton + 1,2-dianteisoheptadecanoyl-sn-glycerol 3-phosphate (14-methyl-hexadecanoyl, anteiso-C17)  (cytosol)
   Genes: ERR1022300.contigs.RAST.CDS.1307

94. anteisopentadecanoyl-Diacylglycerol kinase, EC 2.7.1.107
   1,2-Dianteisopentadecanoyl-sn-glycerol + ATP → ADP + proton + 1,2-dianteisopentadecanoyl-sn-glycerol 3-phosphate (12-methyl-tetradecanoyl, anteiso-C15)  (cytosol)
   Genes: ERR1022300.contigs.RAST.CDS.1307

95. isoheptadecanoyl-Diacylglycerol kinase, EC 2.7.1.107
   1,2-Diisoheptadecanoyl-sn-glycerol + ATP → ADP + proton + 1,2-diisoheptadecanoyl-sn-glycerol 3-phosphate (15-methyl-hexadecanoyl, iso-C17)  (cytosol)
   Genes: ERR1022300.contigs.RAST.CDS.1307

96. isohexadecanoyl-Diacylglycerol kinase, EC 2.7.1.107
   1,2-Diisohexadecanoyl-sn-glycerol + ATP → ADP + proton + 1,2-diisohexadecanoyl-sn-glycerol 3-phosphate (14-methyl-pentadecanoyl, iso-C16)  (cytosol)
   Genes: ERR1022300.contigs.RAST.CDS.1307

97. isopentadecanoyl-Diacylglycerol kinase, EC 2.7.1.107
   1,2-Diisopentadecanoyl-sn-glycerol + ATP → ADP + proton + 1,2-diisopentadecanoyl-sn-glycerol 3-phosphate (13-methyl-tetradecanoyl, iso-C15)  (cytosol)
   Genes: ERR1022300.contigs.RAST.CDS.1307

98. isotetradecanoyl-Diacylglycerol kinase, EC 2.7.1.107
   1,2-Diisotetradecanoyl-sn-glycerol + ATP → ADP + proton + 1,2-diisotetradecanoyl-sn-glycerol 3-phosphate (12-methyl-tridecanoyl, iso-C14)  (cytosol)
   Genes: ERR1022300.contigs.RAST.CDS.1307

Genes: ERR1022300.contigs.RAST.CDS.952, ERR1022300.contigs.RAST.CDS.1263, ERR1022300.contigs.RAST.CDS.1216, ERR1022300.contigs.RAST.CDS.1307, ERR1022300.contigs.RAST.CDS.1337, ERR1022300.contigs.RAST.CDS.1267, ERR1022300.contigs.RAST.CDS.806, ERR1022300.contigs.RAST.CDS.1268, ERR1022300.contigs.RAST.CDS.1569, ERR1022300.contigs.RAST.CDS.1568, ERR1022300.contigs.RAST.CDS.792, ERR1022300.contigs.RAST.CDS.1870, ERR1022300.contigs.RAST.CDS.1297, ERR1022300.contigs.RAST.CDS.1274